One subsystem of EMBL GEMs Agromyces aureus AR33, a genome-scale metabolic model of Agromyces aureus AR33: 4 reactions and 6 genes.
The model file names no subsystems; reactions are grouped by the subsystem or pathway that their identifiers have in BiGG, VMH, KEGG or MetaCyc, so a group may be only a fragment of its pathway.

1. Glycerol-3-phosphate dehydrogenase (FAD), EC 1.1.99.5
   FAD + Glycerol 3-phosphate -> Dihydroxyacetone phosphate + FADH2  (cytosol)
   Genes: WP_084003523.1

2. Isobutyryl-CoA mutase, EC 5.4.99.13
   Butanoyl-CoA <-> Isobutyryl-CoA  (cytosol)

3. Inositol 2-dehydrogenase, EC 1.1.1.18
   Myo-Inositol + NAD+ -> H+ + NADH + 2-Inosose  (cytosol)
   Genes: WP_067873900.1

4. 3-oxoacid CoA-transferase (Succinyl-CoA: acetoacetate), EC 2.8.3.5
   Acetoacetate + Succinyl-CoA -> Acetoacetyl-CoA + Succinate  (cytosol)
   Genes: (WP_067876685.1 and WP_084003271.1) or (WP_067877971.1 and WP_067882177.1)

Genes: WP_084003523.1, WP_067873900.1, WP_067876685.1, WP_084003271.1, WP_067877971.1, WP_067882177.1

Subsystem: Central Metabolism